# External stimuli response > light > UV-A/blue light

Organism: Vaccinium macrocarpon
Source: MapMan bin assignment (PLAZA 5.0)

External stimuli response > light > UV-A/blue light > cryptochrome-mediated photoperception (15):
- vmacro02094
- vmacro02802
- vmacro04744
- vmacro05104
- vmacro05105
- vmacro08023
- vmacro10460
- vmacro14709
- vmacro15439
- vmacro16078
- vmacro16308
- vmacro18009
- vmacro19334
- vmacro21266
- vmacro21411

External stimuli response > light > UV-A/blue light > phototropin-mediated photoperception (4):
vmacro00900 vmacro01254 vmacro03141 vmacro14651

External stimuli response > light > UV-A/blue light > zeitlupe-mediated photoperception (3):
vmacro10697, vmacro13133, vmacro01493

External stimuli response > light > UV-A/blue light > PLP-mediated photoperception (1):
vmacro01227

Identifier: 26.1.2
Parent bin: External stimuli response > light
Child terms with annotated genes: External stimuli response > light > UV-A/blue light > cryptochrome-mediated photoperception (15); External stimuli response > light > UV-A/blue light > phototropin-mediated photoperception (4); External stimuli response > light > UV-A/blue light > zeitlupe-mediated photoperception (3); External stimuli response > light > UV-A/blue light > PLP-mediated photoperception (1)
